Organism: Vigna unguiculata. Proteins placed by automatic annotation (unreviewed entries).

Sub-pathway: sn-glycerol 3-phosphate from glycerol
Step 1 of 1: glycerol kinase (EC 2.7.1.30). Genes: DEO72_LG8g142 (A0A4D6MN71)
  glycerol + ATP = sn-glycerol 3-phosphate + ADP + H(+) [RHEA:21644]

Pathway: glycerol degradation via glycerol kinase pathway (polyol metabolism) in Vigna unguiculata.
